L-threonine biosynthesis in Crinalium epipsammum PCC 9333

Class: Amino-acid biosynthesis. Proteins placed by automatic annotation (unreviewed entries).

Sub-pathway: L-threonine from L-aspartate
Step 1 of 5: aspartate kinase (EC 2.7.2.4). Genes: Cri9333_1096 (K9VWX8)
  L-aspartate + ATP = 4-phospho-L-aspartate + ADP [RHEA:23776]
Step 2 of 5: aspartate-semialdehyde dehydrogenase (EC 1.2.1.11). Genes: asd (Cri9333_3952, K9W5K7)
  L-aspartate 4-semialdehyde + phosphate + NADP(+) = 4-phospho-L-aspartate + NADPH + H(+) [RHEA:24284]
Step 3 of 5: homoserine dehydrogenase (EC 1.1.1.3). Genes: Cri9333_3052 (K9W0Z1)
  L-homoserine + NADP(+) = L-aspartate 4-semialdehyde + NADPH + H(+) [RHEA:15761]
Step 4 of 5: homoserine kinase (EC 2.7.1.39). Genes: thrB (Cri9333_1469, K9VXX3)
  L-homoserine + ATP = O-phospho-L-homoserine + ADP + H(+) [RHEA:13985]
Step 5 of 5: threonine synthase (EC 4.2.3.1). Genes: Cri9333_4358 (K9W5S2)
  O-phospho-L-homoserine + H2O = L-threonine + phosphate [RHEA:10840]
